Focal adhesion - Passer montanus (Eurasian tree sparrow)
KEGG pathway pmoa04510
Organism: Passer montanus (Eurasian tree sparrow) (Eukaryotes > Animals > Birds > Passeriformes)
The steps and any description are KEGG's general ones. This genome's genes are matched to them by orthology.
Class: Cellular Processes > Cellular community - eukaryotes

Interactions and regulation (reference wiring, genes placed by orthology)
- Key: -> activation, -| inhibition, => induced expression, =| repressed expression, --- binding, -+- dissociation, ..> indirect effect, -/- lost interaction, ... state change.
- VWF group (VWF, THBS1, THBS3, COMP, THBS2, THBS4, LAMC1, LAMB1, LAMA1, LAMA2, FN1, ADAT3, COL1A1, COL1A2, COL2A1, COL4A2, COL4A1, COL4A6, COL4A5, COL4A4, COL4A3, COL6A1, COL6A2, COL6A6, COL6A3, COL9A3, COL9A1, COL9A2, LAMA5, LAMA4, LAMB2, LAMB3, LAMB4, LAMC2, LAMC3, CHAD, RELN, SPP1, VTN, TNC, TNR, IBSP, 120512136 [LAMA3_5], 120514142 [LAMB2], 120503664 [TN]) -> the complex of ITGB1 group (ITGB1, ITGB3, ITGB4, ITGB5, ITGB6, ITGB8) + ITGA2B group (ITGA2B, ITGA1, ITGA2, ITGA3, ITGA4, ITGA6, ITGAV, ITGA7, ITGA8, ITGA9, ITGA10, ITGA11, 120504832 [ITGA5])
- EMP2 --- ITGB1 group

Genes
- ADAT3 (120498153): probable inactive tRNA-specific adenosine deaminase-like protein 3 [K06236]
- COL1A1 (120498206): collagen alpha-1(I) chain [K06236]
- COL1A2 (120501932): collagen alpha-2(I) chain [K06236]
- COL2A1 (120501821): collagen alpha-1(II) chain [K19719]
- COL4A2 (120504586): collagen alpha-2(IV) chain [K06237]
- COL4A1 (120504588): collagen alpha-1(IV) chain [K06237]
- COL4A6 (120506229): collagen alpha-6(IV) chain isoform X1 [K06237]
- COL4A5 (120506230): collagen alpha-5(IV) chain isoform X1 [K06237]
- COL4A4 (120508627): collagen alpha-4(IV) chain isoform X1 [K06237]
- COL4A3 (120508629): collagen alpha-3(IV) chain isoform X1 [K06237]
- COL6A1 (120498362): collagen alpha-1(VI) chain [K06238]
- COL6A2 (120498369): collagen alpha-2(VI) chain isoform X1 [K06238]
- COL6A6 (120504130): LOW QUALITY PROTEIN: collagen alpha-6(VI) chain [K06238]
- COL6A3 (120511532): collagen alpha-3(VI) chain isoform X1 [K06238]
- COL9A3 (120507040): LOW QUALITY PROTEIN: collagen alpha-3(IX) chain [K08131]
- COL9A1 (120511395): collagen alpha-1(IX) chain [K08131]
- COL9A2 (120513918): collagen alpha-2(IX) chain [K08131]
- LAMA1 (120500830): laminin subunit alpha-1 [K05637]
- LAMA2 (120501091): laminin subunit alpha-2 isoform X1 [K05637]
- LAMA5 (120506997): laminin subunit alpha-5 isoform X1 [K06240]
- 120512136: laminin subunit alpha-3-like isoform X1 [K06240]
- LAMA4 (120511735): laminin subunit alpha-4 [K06241]
- LAMB1 (120498128): laminin subunit beta-1 [K05636]
- 120514142: laminin subunit beta-2-like isoform X1 [K06243]
- LAMB2 (120514143): laminin subunit beta-2 isoform X1 [K06243]
- LAMB3 (120495940): laminin subunit beta-3 isoform X1 [K06244]
- LAMB4 (120498129): laminin subunit beta-4 [K06245]
- LAMC1 (120510428): laminin subunit gamma-1 [K05635]
- LAMC2 (120510494): laminin subunit gamma-2 [K06246]
- LAMC3 (120507520): laminin subunit gamma-3 isoform X1 [K06247]
- CHAD (120505590): chondroadherin [K06248]
- RELN (120509286): reelin isoform X1 [K06249; EC 3.4.21.-]
- THBS1 (120500320): thrombospondin-1 [K16857]
- THBS3 (120498934): thrombospondin-3 [K04659]
- COMP (120499021): cartilage oligomeric matrix protein isoform X1 [K04659]
- THBS2 (120501393): thrombospondin-2 isoform X1 [K04659]
- THBS4 (120502375): thrombospondin-4 [K04659]
- FN1 (120511486): fibronectin isoform X1 [K05717]
- SPP1 (120496085): osteopontin [K06250]
- VTN (120507658): vitronectin [K06251]
- 120503664: tenascin-X-like isoform X1 [K06252]
- TNC (120507478): tenascin isoform X1 [K06252]
- TNR (120512206): tenascin-R isoform X1 [K06252]
- VWF (120507329): von Willebrand factor isoform X1 [K03900]
- IBSP (120496065): bone sialoprotein 2 [K06253]
- ITGA1 (120502497): integrin alpha-1 [K06480]
- ITGA2 (120502329): integrin alpha-2 isoform X1 [K06481]
- ITGA2B (120498295): integrin alpha-IIb isoform X1 [K06476]
- ITGA3 (120498172): integrin alpha-3 isoform X1 [K06482]
- ITGA4 (120497715): integrin alpha-4 [K06483]
- 120504832: LOW QUALITY PROTEIN: integrin alpha-5-like [K06484]
- ITGA6 (120513377): integrin alpha-6 isoform X1 [K06485]
- ITGA7 (120503925): integrin alpha-7 [K06583]
- ITGA8 (120503769): integrin alpha-8 [K06584]
- ITGA9 (120505023): integrin alpha-9 isoform X1 [K06585]
- ITGA10 (120506967): integrin alpha-10 [K06586]
- ITGA11 (120509192): integrin alpha-11 [K06587]
- ITGAV (120511498): integrin alpha-V [K06487]
- ITGB1 (120502076): integrin beta-1 isoform X1 [K05719]
- ITGB3 (120498400): integrin beta-3 isoform X1 [K06493]
- ITGB4 (120505405): integrin beta-4 [K06525]
- ITGB5 (120498892): integrin beta-5 [K06588]
- ITGB6 (120498509): integrin beta-6 [K06589]
- ITGB8 (120502817): integrin beta-8 isoform X1 [K06591]
- EMP2 (120513173): epithelial membrane protein 2 [K26256]
- PDGFA (120513085): platelet-derived growth factor subunit [K04359]
- PDGFB (120510069): platelet-derived growth factor subunit [K17386]
- PDGFC (120498043): platelet-derived growth factor [K05450]
